L-phenylalanine degradation in Flavobacterium degerlachei

Class: Amino-acid degradation. Proteins placed by automatic annotation (unreviewed entries).

Other members. Genes: SAMN05444338_11738 (A0A1H3FAK6)
